# Two-component system - Parasedimentitalea marina
KEGG pathway sedi02020
Organism: Parasedimentitalea marina (Prokaryotes > Bacteria > Alphaproteobacteria > Parasedimentitalea)
Projected from a reference pathway through KEGG orthologs, so not all of it need apply to this organism.
Class: Environmental Information Processing > Signal transduction

Interactions and regulation (reference wiring, genes placed by orthology)
  Orthophosphate is linked to EBB79_04090 [phoR] (relation type not given).
  EBB79_04090 [phoR] activates phoB by phosphorylation.
  Potassium cation is linked to EBB79_09245 [envZ] (relation type not given).
  EBB79_09245 [envZ] activates EBB79_20100 [ompR] by phosphorylation.
  EBB79_04885 [tctE] activates EBB79_04890 [tctD] by phosphorylation.
  EBB79_04890 [tctD] induces expression of EBB79_03085 [tctA] group (EBB79_03085 [tctA], EBB79_04905 [tctA], EBB79_21295 [tctA], EBB79_21395 [tctA], EBB79_23120 [tctA]), EBB79_04900 [tctB]/EBB79_21290 [tctB] and EBB79_04895 [tctC]/EBB79_21385 [tctC]/EBB79_23115 [tctC].
  EBB79_17775 [glnD] activates EBB79_15105 [glnB].
  EBB79_15105 [glnB] activates EBB79_10080 [glnL].
  EBB79_10080 [glnL] activates EBB79_10085 [glnG] by phosphorylation.
  EBB79_10085 [glnG] induces expression of glnA group (glnA, EBB79_03860 [glnA], EBB79_13550 [glnA], EBB79_13560 [glnA], EBB79_15930 [glnA]).
  Nitrogen is linked to EBB79_10080 [glnL] and EBB79_10090 [ntrY] (relation type not given).
  EBB79_10090 [ntrY] activates EBB79_10095 [ntrX] by phosphorylation.
  Succinate/(S)-Malate/L-Aspartate is linked to EBB79_06980 [dctB]/EBB79_09085 [dctB]/EBB79_11680 [dctB] (relation type not given).
  EBB79_06980 [dctB]/EBB79_09085 [dctB]/EBB79_11680 [dctB] activates EBB79_06985 [dctD] by phosphorylation.
  EBB79_01140 [chvG] activates EBB79_01135 [chvI] by phosphorylation.
  EBB79_01300 [mcp] group (EBB79_01300 [mcp], EBB79_09320 [mcp], EBB79_10345 [mcp], EBB79_16890 [mcp], EBB79_17255 [mcp], EBB79_17470 [mcp], EBB79_17480 [mcp], EBB79_17485 [mcp]) activates EBB79_24280 [cheY] and EBB79_24315 [cheB] by phosphorylation.
  EBB79_24315 [cheB] inhibits EBB79_01300 [mcp] group by demethylation.
  EBB79_10300 [cckA] activates EBB79_10500 [chpT] by phosphorylation.
  EBB79_10500 [chpT] activates EBB79_10925 [ctrA] by phosphorylation.
  EBB79_05645 [pleD] is linked to 3',5'-Cyclic diGMP (relation type not given).
  EBB79_20795 [regB] activates EBB79_20805 [regA] by phosphorylation.
  EBB79_20805 [regA] induces expression of EBB79_00120 [CYC]/EBB79_18200 [CYC], petA, EBB79_20005 [CYTB], EBB79_20000 [CYC1], ccoN, ccoO, EBB79_18150 [ccoQ]/EBB79_23035 [ccoQ] and ccoP.

Genes
  EBB79_04090: GHKL domain-containing protein [K07636; EC 2.7.13.3]
  phoB (EBB79_04060): phosphate regulon transcriptional regulatory protein PhoB [K07657]
  EBB79_03495: ABC transporter substrate-binding protein [K02040]
  EBB79_04085: PstS family phosphate ABC transporter substrate-binding protein [K02040]
  EBB79_20405: cell envelope biogenesis protein OmpA [K02040]
  EBB79_09245: HAMP domain-containing protein [K07638; EC 2.7.13.3]
  EBB79_20100: response regulator [K07659]
  EBB79_15390: Do family serine endopeptidase [K04771; EC 3.4.21.107]
  EBB79_07855: flagellin [K02406]
  EBB79_11225: flagellin [K02406]
  EBB79_12335: flagellin [K02406]
  EBB79_12355: flagellin [K02406]
  EBB79_21065: flagellin [K02406]
  motA (EBB79_20965): flagellar motor stator protein MotA [K02556]
  EBB79_04885: sensor histidine kinase [K07649; EC 2.7.13.3]
  EBB79_04890: DNA-binding response regulator [K07774]
  EBB79_03085: hypothetical protein [K07793]
  EBB79_04905: tripartite tricarboxylate transporter permease [K07793]
  EBB79_21295: hypothetical protein [K07793]
  EBB79_21395: Tat pathway signal protein [K07793]
  EBB79_23120: transporter [K07793]
  EBB79_04900: tripartite tricarboxylate transporter TctB family protein [K07794]
  EBB79_21290: tripartite tricarboxylate transporter TctB family protein [K07794]
  EBB79_04895: tripartite tricarboxylate transporter substrate binding protein [K07795]
  EBB79_21385: tripartite tricarboxylate transporter substrate binding protein [K07795]
  EBB79_23115: tripartite tricarboxylate transporter substrate binding protein [K07795]
  EBB79_10225: heme A synthase [K02259; EC 1.17.99.9]
  dnaA (EBB79_00005): chromosomal replication initiator protein DnaA [K02313]
  EBB79_01140: HAMP domain-containing protein [K14980; EC 2.7.13.3]
  EBB79_01135: DNA-binding response regulator [K14981]
  EBB79_07960: DNA-binding response regulator [K07684]
  EBB79_09695: DNA-binding response regulator [K07689]
  EBB79_06385: fatty acid desaturase [K10255; EC 1.14.19.23, 1.14.19.45]
  EBB79_15255: fatty acid desaturase [K10255; EC 1.14.19.23, 1.14.19.45]
  EBB79_04380: hypothetical protein [K02651]
  EBB79_09020: Flp family type IVb pilin [K02651]
  cpaB (EBB79_04375): Flp pilus assembly protein CpaB [K02279]
  cpaB (EBB79_09015): Flp pilus assembly protein CpaB [K02279]
  EBB79_04370: type II and III secretion system protein family protein [K02280]
  EBB79_04360: pilus assembly protein CpaE [K02282]
  EBB79_08995: hypothetical protein [K02282]
  EBB79_04355: CpaF family protein [K02283; EC 7.4.2.8]
  EBB79_08990: CpaF family protein [K02283; EC 7.4.2.8]
  EBB79_04350: pilus assembly protein TadB [K12510]
  EBB79_08985: hypothetical protein [K12510]
  EBB79_04345: type II secretion system F family protein [K12511]
  EBB79_08980: type II secretion system F family protein [K12511]
  EBB79_17775: [protein-PII] uridylyltransferase [K00990; EC 2.7.7.59]
  EBB79_15105: P-II family nitrogen regulator [K04751]
  EBB79_10080: PAS domain-containing protein [K07708; EC 2.7.13.3]
  EBB79_10085: response regulator [K07712]
  EBB79_03860: glutamine synthetase [K01915; EC 6.3.1.2]
  EBB79_13550: glutamine synthetase [K01915; EC 6.3.1.2]
  EBB79_13560: glutamine synthetase [K01915; EC 6.3.1.2]
  glnA (EBB79_15110): type I glutamate--ammonia ligase [K01915; EC 6.3.1.2]
  EBB79_15930: glutamine synthetase [K01915; EC 6.3.1.2]
  EBB79_10090: PAS domain-containing sensor histidine kinase [K13598; EC 2.7.13.3]
  EBB79_10095: sigma-54-dependent Fis family transcriptional regulator [K13599]
  EBB79_02100: acetyl-CoA C-acetyltransferase [K00626; EC 2.3.1.9]
  EBB79_07435: acetyl-CoA C-acetyltransferase [K00626; EC 2.3.1.9]
  EBB79_19455: acetyl-CoA C-acyltransferase [K00626; EC 2.3.1.9]
  EBB79_21540: acetyl-CoA C-acyltransferase [K00626; EC 2.3.1.9]
  EBB79_22930: thiolase family protein [K00626; EC 2.3.1.9]
  EBB79_06980: sensor histidine kinase [K10125; EC 2.7.13.3]
  EBB79_09085: sensor histidine kinase [K10125; EC 2.7.13.3]
  EBB79_11680: sensor histidine kinase [K10125; EC 2.7.13.3]
  EBB79_06985: sigma-54-dependent Fis family transcriptional regulator [K10126]
  EBB79_01300: HAMP domain-containing protein [K03406]
  EBB79_09320: HAMP domain-containing protein [K03406]
  EBB79_10345: methyl-accepting chemotaxis protein [K03406]
  EBB79_16890: methyl-accepting chemotaxis protein [K03406]
  EBB79_17255: methyl-accepting chemotaxis protein [K03406]
  EBB79_17470: methyl-accepting chemotaxis protein [K03406]
  EBB79_17480: chemotaxis protein [K03406]
  EBB79_17485: HAMP domain-containing protein [K03406]
  EBB79_24280: response regulator [K03413]
  EBB79_24315: chemotaxis protein CheB [K03412; EC 3.1.1.61, 3.5.1.44]
  EBB79_05645: diguanylate cyclase [K02488; EC 2.7.7.65]
  EBB79_10300: response regulator [K13587; EC 2.7.13.3]
  EBB79_10500: histidine phosphotransferase [K13588]
  EBB79_10925: DNA-binding response regulator [K13584]
  EBB79_01755: TRAP transporter substrate-binding protein [K11688]
  EBB79_03385: C4-dicarboxylate ABC transporter substrate-binding protein [K11688]
  EBB79_03865: C4-dicarboxylate ABC transporter [K11688]
  EBB79_04860: C4-dicarboxylate ABC transporter substrate-binding protein [K11688]
  EBB79_06990: DctP family TRAP transporter solute-binding subunit [K11688]
  EBB79_07830: C4-dicarboxylate ABC transporter substrate-binding protein [K11688]
  EBB79_07970: TRAP transporter substrate-binding protein [K11688]
  EBB79_12870: transporter [K11688]
  EBB79_14185: TRAP transporter substrate-binding protein [K11688]
  EBB79_14260: C4-dicarboxylate ABC transporter [K11688]
  EBB79_14390: C4-dicarboxylate ABC transporter [K11688]
  EBB79_14440: ABC transporter substrate-binding protein [K11688]
  EBB79_16535: C4-dicarboxylate ABC transporter [K11688]
  EBB79_19955: C4-dicarboxylate ABC transporter [K11688]
  EBB79_20290: C4-dicarboxylate ABC transporter substrate-binding protein [K11688]
  EBB79_21285: TRAP transporter substrate-binding protein [K11688]
  EBB79_22545: hypothetical protein [K11688]
  EBB79_01760: TRAP transporter small permease [K11689]
  EBB79_03375: TRAP transporter small permease subunit [K11689]
  EBB79_03875: TRAP transporter small permease subunit [K11689]
  EBB79_04855: TRAP transporter small permease subunit [K11689]
  EBB79_06995: TRAP transporter small permease [K11689]
  EBB79_07835: TRAP transporter small permease [K11689]
  EBB79_12875: TRAP transporter small permease [K11689]
  EBB79_14180: TRAP transporter small permease subunit [K11689]
  EBB79_14265: TRAP transporter small permease [K11689]
  EBB79_14385: TRAP transporter small permease subunit [K11689]
  EBB79_14445: TRAP transporter small permease [K11689]
  EBB79_16530: TRAP transporter small permease [K11689]
  EBB79_19950: TRAP transporter small permease [K11689]
  EBB79_20285: TRAP transporter small permease [K11689]
  EBB79_22540: TRAP transporter small permease [K11689]
  EBB79_01765: TRAP transporter large permease [K11690]
  EBB79_03380: TRAP transporter large permease [K11690]
  EBB79_03870: TRAP transporter large permease subunit [K11690]
  EBB79_04850: TRAP transporter large permease subunit [K11690]
  EBB79_07000: TRAP transporter large permease [K11690]
  EBB79_07840: TRAP transporter large permease [K11690]
  EBB79_12880: TRAP transporter large permease [K11690]
  EBB79_14175: TRAP transporter large permease [K11690]
  EBB79_14270: TRAP transporter large permease [K11690]
  EBB79_14380: TRAP transporter large permease [K11690]
  EBB79_14450: TRAP transporter large permease [K11690]
  EBB79_16525: TRAP transporter large permease subunit [K11690]
  EBB79_19945: TRAP transporter large permease [K11690]
  EBB79_20280: TRAP transporter large permease [K11690]
  EBB79_22535: TRAP transporter large permease [K11690]
  EBB79_15385: Crp/Fnr family transcriptional regulator [K10914]
  EBB79_20795: sensor histidine kinase [K15011; EC 2.7.13.3]
  EBB79_20805: DNA-binding response regulator [K15012]
  petA (EBB79_20010): ubiquinol-cytochrome c reductase iron-sulfur subunit [K00411; EC 7.1.1.8]
  EBB79_20005: cytochrome b [K00412]
  EBB79_20000: cytochrome c1 [K00413]
  EBB79_00120: cytochrome C [K08738]
  EBB79_18200: cytochrome c family protein [K08738]
  ccoN (EBB79_18160): cytochrome-c oxidase, cbb3-type subunit I [K00404; EC 7.1.1.9]
  ccoN (EBB79_23025): cytochrome-c oxidase, cbb3-type subunit I [K00404; EC 7.1.1.9]
  ccoO (EBB79_18155): cytochrome-c oxidase, cbb3-type subunit II [K00405]
  EBB79_18150: cbb3-type cytochrome c oxidase subunit 3 [K00407]
  EBB79_23035: CcoQ/FixQ family Cbb3-type cytochrome c oxidase assembly chaperone [K00407]
  ccoP (EBB79_18145): cytochrome-c oxidase, cbb3-type subunit III [K00406]
  ccoP (EBB79_23040): cytochrome-c oxidase, cbb3-type subunit III [K00406]
  EBB79_15555: transporter [K12340]
  EBB79_05915: polysaccharide biosynthesis protein [K01991]
  EBB79_14660: polysaccharide export protein [K01991]
  EBB79_16575: sugar transporter [K01991]
  EBB79_22020: polysaccharide export protein [K01991]
  EBB79_15610: low molecular weight phosphotyrosine protein phosphatase [K25307; EC 3.1.3.48]
  EBB79_11835: response regulator [K20974; EC 2.7.13.3]
  EBB79_14910: response regulator [K20974; EC 2.7.13.3]
